Complex: Predicted complex C2orf68-PIR-SMG6
Organism: Homo sapiens
Complex Portal accession: CPX-11906

Components:
1. PIR (Pirin, UniProt O00625)
2. C2orf68 (UPF0561 protein C2orf68, UniProt Q2NKX9)
3. SMG6 (Telomerase-binding protein EST1A, UniProt Q86US8)

hu.MAP: huMAP3_00642.1
Evidence: machine learning method evidence used in automatic assertion (ECO:0008004)